Exchange and demand reactions in Kluyvera ascorbata ATCC 33433
Subsystem of EMBL GEMs Kluyvera ascorbata ATCC 33433, a genome-scale metabolic model of Kluyvera ascorbata ATCC 33433. It holds 314 reactions.

Boundary reactions, extracellular space, both ways: (R)-Propane-1,2-diol; D-Glucose; H2O; 1,4-alpha-D-glucan; 2',3'-Cyclic AMP; 2',3'-Cyclic CMP; 2',3'-Cyclic GMP; 2',3'-Cyclic UMP; Meso-2,6-Diaminoheptanedioate; 2-Dehydro-D-gluconate; H+; 2 Hydroxymethyl phenol; 2-Phosphoglycolate; 3,4-Dihydroxybenzoate; 3,4-Dihydroxyphenylacetaldehyde; L-Leucine; 3'-AMP; 3'-cmp; 3'-GMP; 3 Hydroxyphenylacetic acid; 3-Hydroxypropanoate; L-alanine-D-glutamate-meso-2,6-diaminoheptanedioate; 3'-UMP; 4-Hydroxybenzaldehyde; 4-Hydroxybenzoate; 4-Hydroxyphenylacetaldehyde; L-Alanine; Chloride; L-alanine-D-glutamate-meso-2,6-diaminoheptanedioate-D-alanine; 5-Dehydro-D-gluconate; L-Arabinose; 4-Aminobutanoate; Acetaldehyde; N-Acetyl-D-galactosamine 1-phosphate; N-Acetyl-D-galactosamine; N-Acetyl-D-glucosamine 1-phosphate; N-Acetyl-D-glucosamine; Acetate; Choline; N-Acetyl-D-mannosamine; N-Acetylmuramate; N-Acetylneuraminate; 4-Amino-4-deoxy-L-arabinose modified core oligosaccharide lipid A; Phosphate; O-Acetyl-L-serine; Adenosine; Inosine; Ammonium; Adenine; Agmatine; 2-Oxoglutarate; L-Malate; D-Alanyl-D-alanine; L-Asparagine; L-Cysteine; D-Alanine; L-Glutamine; Glycine; L-Serine; L-Threonine; L-Arginine; AMP; Cys-Gly; Maltose; Maltotriose; N-Acetyl-D-glucosamine(anhydrous)N-Acetylmuramic acid; D Arabinose; Fe3+; Arbutin; L-Lysine; Ornithine; L-Ascorbate; L-Aspartate; L-Phenylalanine; Arsenite; Arsenate; Potassium; L-Proline; Beta-Alanine; Cellobiose; Methanol; Alpha Methyl D glucoside; Beta Methylglucoside; Butanesulfonate; Butyrate (n-C4:0); Benzoate; Calcium; 1,5-Diaminopentane; Choline sulfate; N,N'-diacetylchitobiose; Citrate; Magnesium; Mn2+; Co2+; Zinc; Succinate; Formate; Cold adapted KDO(2)-lipid (A); Oxalate; CMP; CO2; Core oligosaccharide lipid A; Core oligosaccharide lipid A diphosphate; L-Carnitine; Cytosine; Cu2+; Cu+; Hydrogen cyanide; Cyanate; O2; D-Cysteine; L-Glutamate; Cytidine; Deoxyadenosine; Deoxyinosine; DAMP; Decanoate (n-C10:0); DCMP; Deoxycytidine; Dodecanoate (n-C12:0); 2-Dehydro-3-deoxy-D-gluconate; DGMP; Deoxyguanosine; Dihydroxyacetone; DIMP; D-Lactate; Dimethyl sulfide; Dimethyl sulfoxide; Dopamine; D-Serine; DTMP; DUMP; Deoxyuridine; 1-deoxy-D-xylulose; (enterobacterial common antigen)x4 core oligosaccharide lipid A; Phosphoethanolamine KDO(2)-lipid (A); D-Galacturonate; Hexadecanoate (n-C16:0); Hexadecenoate (n-C16:1); Octadecanoate (n-C18:0); Octadecenoate (n-C18:1); Tetradecanoate (n-C14:0); Ethanolamine; Ethanesulfonate; Ethanol; H2; D-Fructose 6-phosphate; Formaldehyde; Fe2+; Fe(III)dicitrate.

Boundary reactions, extracellular space, both ways: Enterochelin; Fe-enterobactin; Ferroxamine; Ferroxamine minus Fe(3); D-Fructose; D-Fructuronate; L-Fucose; Fumarate; D-Glucose 1-phosphate; Sn-Glycero-3-phosphocholine; Sn-Glycero-3-phosphoethanolamine; Glycerophosphoglycerol; Sn-Glycero-3-phospho-1-inositol; Glycerophosphoserine; D-Glucose 6-phosphate; Alpha-D-Galactose 1-phosphate; D-Galactose; Beta D-Galactose; L-Galactonate; D-Galactonate; D-Galactarate; Galactitol; D-Glucosamine 6-phosphate; D-Glucosamine; GDP; Reduced glutathione; D-Gluconate; D-Glucarate; D-Glucuronate 1-phosphate; D-Glucuronate; Glycerol 3-phosphate; D-Glyceraldehyde; Glycine betaine; Glycerol 2-phosphate; (R)-Glycerate; Glycolate; Glycerol; GMP; Guanosine; Hydrogen peroxide; GTP; Guanine; Hydrogen sulfide; 3-hydroxycinnamic acid; Hexanesulfonate; L-Histidine; L-Homoserine; 4-Hydroxyphenylacetate; 3-(3-hydroxy-phenyl)propionate; Hydroquinone; Hypoxanthine; Hexanoate (n-C6:0); Taurine; L-Idonate; L-Isoleucine; IMP; Indole; Myo-Inositol; Isethionic acid; KDO(2)-lipid IV(A); Lactose; L-alanine-D-glutamate; L-alanine-L-glutamate; KDO(2)-lipid (A); Hepta-acylated core oligosaccharide lipid A (E. coli); Hepta-acylated KDO(2)-lipid (A); Lipoate; L-Lactate; L-Lyxose; D-Malate; Maltohexaose; Maltopentaose; Maltotetraose; D-Mannose 6-phosphate; D-Mannose; 2(alpha-D-Mannosyl)-D-glycerate; Melibiose; L-Methionine; L-Methionine Sulfoxide; L-methionine-R-sulfoxide; S-Methyl-L-methionine; D-Mannitol; Molybdate; Methanesulfonate; Nitrous oxide; Nicotinate; NMN; Nitrite; UMP; N Ribosylnicotinamide C11H15N2O5; Nitrate; Nitric oxide; Uridine; Oxaloacetate; Octanoate (n-C8:0); Orotate; Phenylacetaldehyde; Phenylacetic acid; Phenethylamine; (R)-Pantothenate; Propanal; Propionate (n-C3:0); Phenylpropanoate; Phosphonate; L-Prolinylglycine; O-Phospho-L-serine; Putrescine; Pyruvate; Quinate; UDPglucose; Sulfate; L-Tryptophan; L-Tyrosine; L-Valine; Alpha-D-Ribose 5-phosphate; Raffinose; Spermidine; Thiocyanate; UDPgalactose; Urea; D-Ribose; L-Rhamnose; Salmochelin-S4-Fe-III; Salmochelin-S4; Salicin; D-Sorbitol; Shikimate; Sulfite; Sulfur; Sucrose; Sulfoacetate; D-Tagatose; D-tartrate; L-tartrate; Tetrathionate; Thiamin; Thymidine; Thymine; L-Threonine O-3-phosphate; Trimethylamine; Trimethylamine N-oxide; Toluene; Trehalose; Thiosulfate; Tetradecenoate (n-C14:1); Tyramine; Phosphotyrosine; UDP-N-acetyl-D-glucosamine; UDP-N-acetyl-D-galactosamine; UDP-D-glucuronate.

Boundary reactions, extracellular space, both ways: Uracil; Vanillin; Xanthine; Xanthosine 5'-phosphate; Xanthosine; D-Xylose.

Boundary reactions, cytosol, leaves the system: 2-Octaprenyl-6-hydroxyphenol; 4-Hydroxy-benzyl alcohol; 5'-deoxyribose; Bis-molybdopterin guanine dinucleotide; Heme O; Lipoate (protein bound); (2R,4S)-2-methyl-2,3,3,4-tetrahydroxytetrahydrofuran; Siroheme.